Pathway: Peptidoglycan biosynthesis - Andreesenella formicacetica
KEGG pathway cfm00550
Organism: Andreesenella formicacetica (Prokaryotes > Bacteria > Clostridia > Andreesenella)
The steps and any description are KEGG's general ones. This genome's genes are matched to them by orthology.
Class: Metabolism > Glycan biosynthesis and metabolism

Peptidoglycan is a macromolecule made of long aminosugar strands cross-linked by short peptides. It forms the cell wall in bacteria surrounding the cytoplasmic membrane. The glycan strands are typically comprised of repeating N-acetylglucosamine (GlcNAc) and N-acetylmuramic acid (MurNAc) disaccharides. Each MurNAc is linked to a peptide of three to five amino acid residues. Disaccharide subunits are first assembled on the cytoplasmic side of the bacterial membrane on a polyisoprenoid anchor (lipid I and II). Polymerization of disaccharide subunits by transglycosylases and cross-linking of glycan strands by transpeptidases occur on the other side of the membrane. Bacterial cell wall biosynthesis inhibitors form a major class of antibiotics.

Reactions
- UDP-N-acetyl-alpha-D-glucosamine => UDP-N-acetyl-3-(1-carboxyvinyl)-D-glucosamine. Phosphoenolpyruvate + UDP-N-acetyl-alpha-D-glucosamine <=> UDP-N-acetyl-3-(1-carboxyvinyl)-D-glucosamine + Orthophosphate (R00660, EC 2.5.1.7). Catalysed by UDP-N-acetylglucosamine 1-carboxyvinyltransferase: BJL90_17160, BJL90_05090, BJL90_06590.
- UDP-N-acetyl-3-(1-carboxyvinyl)-D-glucosamine => UDP-N-acetylmuramate. UDP-N-acetylmuramate + NAD+ <=> UDP-N-acetyl-3-(1-carboxyvinyl)-D-glucosamine + NADH + H+ (R03191, EC 1.3.1.98). Catalysed by UDP-N-acetylmuramate dehydrogenase: BJL90_01720.
- UDP-N-acetylmuramate => UDP-N-acetylmuramoyl-L-alanine. ATP + UDP-N-acetylmuramate + L-Alanine <=> ADP + Orthophosphate + UDP-N-acetylmuramoyl-L-alanine (R03193, EC 6.3.2.8). Catalysed by UDP-N-acetylmuramate--alanine ligase: BJL90_06075.
- UDP-N-acetylmuramoyl-L-alanine => UDP-N-acetylmuramoyl-L-alanyl-D-glutamate. ATP + UDP-N-acetylmuramoyl-L-alanine + D-Glutamate <=> ADP + Orthophosphate + UDP-N-acetylmuramoyl-L-alanyl-D-glutamate (R02783, EC 6.3.2.9). Catalysed by UDP-N-acetylmuramoylalanine--D-glutamate ligase: BJL90_17175.
- UDP-N-acetylmuramoyl-L-alanyl-gamma-D-glutamyl-L-lysine + D-Alanyl-D-alanine => UDPMurNAc(oyl-L-Ala-D-gamma-Glu-L-Lys-D-Ala-D-Ala). ATP + UDP-N-acetylmuramoyl-L-alanyl-gamma-D-glutamyl-L-lysine + D-Alanyl-D-alanine <=> ADP + Orthophosphate + UDPMurNAc(oyl-L-Ala-D-gamma-Glu-L-Lys-D-Ala-D-Ala) (R04573, EC 6.3.2.10). Catalysed by UDP-N-acetylmuramoyl-tripeptide--D-alanyl-D-alanine ligase: BJL90_17185.
- UDPMurNAc(oyl-L-Ala-D-gamma-Glu-L-Lys-D-Ala-D-Ala) + di-trans,poly-cis-Undecaprenyl phosphate => MurAc(oyl-L-Ala-D-gamma-Glu-L-Lys-D-Ala-D-Ala)-diphospho-undecaprenol. UDPMurNAc(oyl-L-Ala-D-gamma-Glu-L-Lys-D-Ala-D-Ala) + di-trans,poly-cis-Undecaprenyl phosphate <=> UMP + MurAc(oyl-L-Ala-D-gamma-Glu-L-Lys-D-Ala-D-Ala)-diphospho-undecaprenol (R05629, EC 2.7.8.13). Catalysed by phospho-N-acetylmuramoyl-pentapeptide-transferase: BJL90_17180.
- MurAc(oyl-L-Ala-D-gamma-Glu-L-Lys-D-Ala-D-Ala)-diphospho-undecaprenol => Undecaprenyl-diphospho-N-acetylmuramoyl-(N-acetylglucosamine)-L-alanyl-gamma-D-glutamyl-L-lysyl-D-alanyl-D-alanine. MurAc(oyl-L-Ala-D-gamma-Glu-L-Lys-D-Ala-D-Ala)-diphospho-undecaprenol + UDP-N-acetyl-alpha-D-glucosamine <=> Undecaprenyl-diphospho-N-acetylmuramoyl-(N-acetylglucosamine)-L-alanyl-gamma-D-glutamyl-L-lysyl-D-alanyl-D-alanine + UDP (R05662, EC 2.4.1.227). Catalysed by UDP-N-acetylglucosamine--N-acetylmuramyl-(pentapeptide) pyrophosphoryl-undecaprenol N-acetylglucosamine transferase: BJL90_17165.
- UDP-N-acetylmuramoyl-L-alanyl-D-glutamate => UDP-N-acetylmuramoyl-L-alanyl-gamma-D-glutamyl-meso-2,6-diaminopimelate. ATP + UDP-N-acetylmuramoyl-L-alanyl-D-glutamate + meso-2,6-Diaminoheptanedioate <=> ADP + Orthophosphate + UDP-N-acetylmuramoyl-L-alanyl-gamma-D-glutamyl-meso-2,6-diaminopimelate (R02788, EC 6.3.2.13). Catalysed by UDP-N-acetylmuramoyl-L-alanyl-D-glutamate--2,6-diaminopimelate ligase: BJL90_17190, BJL90_10140.
- UDP-N-acetylmuramoyl-L-alanyl-gamma-D-glutamyl-meso-2,6-diaminopimelate + D-Alanyl-D-alanine => UDP-N-acetylmuramoyl-L-alanyl-D-glutamyl-6-carboxy-L-lysyl-D-alanyl-D-alanine. ATP + UDP-N-acetylmuramoyl-L-alanyl-gamma-D-glutamyl-meso-2,6-diaminopimelate + D-Alanyl-D-alanine <=> ADP + Orthophosphate + UDP-N-acetylmuramoyl-L-alanyl-D-glutamyl-6-carboxy-L-lysyl-D-alanyl-D-alanine (R04617, EC 6.3.2.10). Catalysed by UDP-N-acetylmuramoyl-tripeptide--D-alanyl-D-alanine ligase: BJL90_17185.
- UDP-N-acetylmuramoyl-L-alanyl-D-glutamyl-6-carboxy-L-lysyl-D-alanyl-D-alanine + di-trans,poly-cis-Undecaprenyl phosphate => Undecaprenyl-diphospho-N-acetylmuramoyl-L-alanyl-D-glutamyl-meso-2,6-diaminopimeloyl-D-alanyl-D-alanine. UDP-N-acetylmuramoyl-L-alanyl-D-glutamyl-6-carboxy-L-lysyl-D-alanyl-D-alanine + di-trans,poly-cis-Undecaprenyl phosphate <=> UMP + Undecaprenyl-diphospho-N-acetylmuramoyl-L-alanyl-D-glutamyl-meso-2,6-diaminopimeloyl-D-alanyl-D-alanine (R05630, EC 2.7.8.13). Catalysed by phospho-N-acetylmuramoyl-pentapeptide-transferase: BJL90_17180.
- Undecaprenyl-diphospho-N-acetylmuramoyl-L-alanyl-D-glutamyl-meso-2,6-diaminopimeloyl-D-alanyl-D-alanine => Undecaprenyl-diphospho-N-acetylmuramoyl-(N-acetylglucosamine)-L-alanyl-D-glutamyl-meso-2,6-diaminopimeloyl-D-alanyl-D-alanine. Undecaprenyl-diphospho-N-acetylmuramoyl-L-alanyl-D-glutamyl-meso-2,6-diaminopimeloyl-D-alanyl-D-alanine + UDP-N-acetyl-alpha-D-glucosamine <=> Undecaprenyl-diphospho-N-acetylmuramoyl-(N-acetylglucosamine)-L-alanyl-D-glutamyl-meso-2,6-diaminopimeloyl-D-alanyl-D-alanine + UDP (R05032, EC 2.4.1.227). Catalysed by UDP-N-acetylglucosamine--N-acetylmuramyl-(pentapeptide) pyrophosphoryl-undecaprenol N-acetylglucosamine transferase: BJL90_17165.
- UDP-N-acetyl-3-(1-carboxyvinyl)-D-glucosamine => UDP-N-acetylmuramate. UDP-N-acetylmuramate + NADP+ <=> UDP-N-acetyl-3-(1-carboxyvinyl)-D-glucosamine + NADPH + H+ (R03192, EC 1.3.1.98). Catalysed by UDP-N-acetylmuramate dehydrogenase: BJL90_01720.
- D-Alanine <=> D-Alanyl-D-alanine. ATP + 2 D-Alanine <=> ADP + Orthophosphate + D-Alanyl-D-alanine (R01150, EC 6.3.2.4). Catalysed by D-alanine-D-alanine ligase: BJL90_04210.
- trans,trans-Farnesyl diphosphate => di-trans,poly-cis-Undecaprenyl diphosphate. trans,trans-Farnesyl diphosphate + 8 Isopentenyl diphosphate <=> di-trans,poly-cis-Undecaprenyl diphosphate + 8 Diphosphate (R06447, EC 2.5.1.31). Catalysed by undecaprenyl diphosphate synthase: BJL90_16375, BJL90_16085.
- di-trans,poly-cis-Undecaprenyl diphosphate => di-trans,poly-cis-Undecaprenyl phosphate. di-trans,poly-cis-Undecaprenyl diphosphate + H2O <=> di-trans,poly-cis-Undecaprenyl phosphate + Orthophosphate (R05627, EC 3.6.1.27). Catalysed by undecaprenyl-diphosphatase: BJL90_03540.

Other genes on the map
- BJL90_13450: penicillin-binding protein [K05366; EC 2.4.99.28, 3.4.16.4]
- BJL90_13935: penicillin-binding protein [K05515; EC 3.4.16.4]
- BJL90_17195: stage V sporulation protein D [K08384]
- BJL90_06480: peptidoglycan glycosyltransferase [K05364]
- BJL90_14070: D-alanyl-D-alanine carboxypeptidase [K07258; EC 3.4.16.4]
- BJL90_15290: D-alanyl-D-alanine carboxypeptidase [K07258; EC 3.4.16.4]
- BJL90_15335: D-alanyl-D-alanine carboxypeptidase [K07258; EC 3.4.16.4]
- BJL90_20405: peptidase M15 [K18866; EC 3.4.13.22, 3.4.17.14]
